Pathway: Lysine degradation - Aricia agestis (brown argus)
KEGG pathway aage00310
Organism: Aricia agestis (brown argus) (Eukaryotes > Animals > Insects > Lepidoptera)
Derived from the reference map by orthology, which does not show that the pathway is active here.
Class: Metabolism > Amino acid metabolism

## Lysine degradation, lysine => saccharopine => acetoacetyl-CoA (module M00032, complete in this genome)
1. L-Lysine => N6-(L-1,3-Dicarboxypropyl)-L-lysine. N6-(L-1,3-Dicarboxypropyl)-L-lysine + NADP+ + H2O <=> L-Lysine + 2-Oxoglutarate + NADPH + H+ (R00716, EC 1.5.1.8). Catalysed by alpha-aminoadipic semialdehyde synthase: LKRSDH (121739622).
2. N6-(L-1,3-Dicarboxypropyl)-L-lysine <=> L-2-Aminoadipate 6-semialdehyde. N6-(L-1,3-Dicarboxypropyl)-L-lysine + NAD+ + H2O <=> L-Glutamate + L-2-Aminoadipate 6-semialdehyde + NADH + H+ (R02313, EC 1.5.1.9). Catalysed by alpha-aminoadipic semialdehyde synthase: LKRSDH.
3. L-2-Aminoadipate 6-semialdehyde => L-2-Aminoadipate. L-2-Aminoadipate 6-semialdehyde + NAD+ + H2O <=> L-2-Aminoadipate + NADH + H+ (R03102, EC 1.2.1.31). Catalysed by aldehyde dehydrogenase family 7 member A1: Aldh7A1 (121731558). Alternatively: L-2-Aminoadipate 6-semialdehyde + NADP+ + H2O <=> L-2-Aminoadipate + NADPH + H+ (R03103, EC 1.2.1.31). Catalysed by aldehyde dehydrogenase family 7 member A1: Aldh7A1.
4. L-2-Aminoadipate <=> 2-Oxoadipate. L-2-Aminoadipate + 2-Oxoglutarate <=> 2-Oxoadipate + L-Glutamate (R01939, EC 2.6.1.39). Catalysed by kynurenine/2-aminoadipate aminotransferase: 121728018.
5. 2-Oxoadipate + Enzyme N6-(lipoyl)lysine => [Dihydrolipoyllysine-residue succinyltransferase] S-glutaryldihydrolipoyllysine. 2-Oxoadipate + Enzyme N6-(lipoyl)lysine <=> [Dihydrolipoyllysine-residue succinyltransferase] S-glutaryldihydrolipoyllysine + CO2 (R01940, EC 1.2.4.-). Catalysed by 2-oxoadipate dehydrogenase E1 component: 121725338. Alternatively: 2-Oxoadipate + Thiamin diphosphate <=> 4-Carboxy-1-hydroxybutyryl-ThPP + CO2 (R13166, EC 1.2.4.-). Catalysed by 2-oxoadipate dehydrogenase E1 component: 121725338. Then: 4-Carboxy-1-hydroxybutyryl-ThPP + Enzyme N6-(lipoyl)lysine <=> [Dihydrolipoyllysine-residue succinyltransferase] S-glutaryldihydrolipoyllysine + Thiamin diphosphate (R13167, EC 1.2.4.-). Catalysed by 2-oxoadipate dehydrogenase E1 component: 121725338.
6. [Dihydrolipoyllysine-residue succinyltransferase] S-glutaryldihydrolipoyllysine => Glutaryl-CoA. Glutaryl-CoA + Enzyme N6-(dihydrolipoyl)lysine <=> CoA + [Dihydrolipoyllysine-residue succinyltransferase] S-glutaryldihydrolipoyllysine (R02571, EC 2.3.1.61). Catalysed by 2-oxoglutarate dehydrogenase E2 component (dihydrolipoamide succinyltransferase): 121740613.
* Alternative to steps 5-6: 2-Oxoadipate => Glutaryl-CoA. 2-Oxoadipate + CoA + NAD+ <=> Glutaryl-CoA + CO2 + NADH + H+ (R01933, EC 1.2.1.-). Catalysed by dihydrolipoyl dehydrogenase: DLDH (121731372); 2-oxoglutarate dehydrogenase E2 component (dihydrolipoamide succinyltransferase): 121740613; 2-oxoadipate dehydrogenase E1 component: 121725338.
7. New starting compound: Enzyme N6-(dihydrolipoyl)lysine => Enzyme N6-(lipoyl)lysine. Enzyme N6-(dihydrolipoyl)lysine + NAD+ <=> Enzyme N6-(lipoyl)lysine + NADH + H+ (R07618, EC 1.8.1.4). Catalysed by dihydrolipoyl dehydrogenase: DLDH.
8. From the product of step 6: Glutaryl-CoA => Crotonoyl-CoA. Glutaryl-CoA + Electron-transferring flavoprotein <=> Crotonoyl-CoA + Reduced electron-transferring flavoprotein + CO2 (R02488, EC 1.3.8.6). Catalysed by glutaryl-CoA dehydrogenase: 121733213.
9. Crotonoyl-CoA => (S)-3-Hydroxybutanoyl-CoA. (S)-3-Hydroxybutanoyl-CoA <=> Crotonoyl-CoA + H2O (R03026, EC 4.2.1.17). Catalysed by enoyl-CoA hydratase: Echs1 (121732559); enoyl-CoA hydratase / long-chain 3-hydroxyacyl-CoA dehydrogenase: Mtpalpha (121737356).
10. (S)-3-Hydroxybutanoyl-CoA <=> Acetoacetyl-CoA. (S)-3-Hydroxybutanoyl-CoA + NAD+ <=> Acetoacetyl-CoA + NADH + H+ (R01975, EC 1.1.1.35). Catalysed by 3-hydroxyacyl-CoA dehydrogenase: 3HCD (121735573).

## Further reactions
* Acetoacetyl-CoA => Acetyl-CoA. 2 Acetyl-CoA <=> CoA + Acetoacetyl-CoA (R00238, EC 2.3.1.9). Catalysed by acetyl-CoA C-acetyltransferase: Acat1 (121733570).
* Protein lysine => Procollagen 5-hydroxy-L-lysine. Protein lysine + 2-Oxoglutarate + Oxygen <=> Procollagen 5-hydroxy-L-lysine + Succinate + CO2 (R03376, EC 1.14.11.4). Catalysed by procollagen-lysine,2-oxoglutarate 5-dioxygenase, invertebrate: Plod (121739361).
* Procollagen 5-hydroxy-L-lysine => 5-(D-Galactosyloxy)-L-lysine-procollagen. UDP-alpha-D-galactose + Procollagen 5-hydroxy-L-lysine <=> UDP + 5-(D-Galactosyloxy)-L-lysine-procollagen (R03380, EC 2.4.1.50). Catalysed by collagen beta-1,O-galactosyltransferase: Cap-d3 (121738352).
* L-Hydroxylysine => 5-Phosphooxy-L-lysine. GTP + L-Hydroxylysine <=> GDP + 5-Phosphooxy-L-lysine (R03378, EC 2.7.1.81). Catalysed by hydroxylysine kinase: 121728249.
* Protein lysine => Protein N6-methyl-L-lysine. Protein lysine + S-Adenosyl-L-methionine <=> Protein N6-methyl-L-lysine + S-Adenosyl-L-homocysteine (R03875, EC 2.1.1.354, 2.1.1.355, 2.1.1.356, 2.1.1.357, 2.1.1.359, 2.1.1.360, 2.1.1.361, 2.1.1.367). Catalysed by [histone H3]-lysine9 N-methyltransferase (ecotropic virus integration site 1 protein): 121735365; [histone H3]-lysine4 N-trimethyltransferase ASH1L: ash1 (121734094); [histone H3]-lysine4 N-trimethyltransferase MLL1: trx (121736025); [histone H3]-lysine4 N-trimethyltransferase MLL3: 121726971; [histone H3]-lysine4 N-trimethyltransferase MLL5: upSET (121730960); [histone H3]-lysine9 N-trimethyltransferase SUV39H: Eif2g (121733875); [histone H3]-lysine9 N-trimethyltransferase EHMT: G9a (121729401); [histone H3]-lysine4 N-trimethyltransferase SETD1: Set1 (121728329); [histone H3]-lysine36 N-trimethyltransferase: Set2 (121740218); [histone H3]-lysine4/36 N-trimethyltransferase SMYD: Smyd3 (121729341); [histone H3]-lysine79 N-trimethyltransferase: gpp (121730576); [histone H4]-lysine20 N-methyltransferase SETD8: Set8 (121728115); [histone H3]-lysine27 N-trimethyltransferase EZH2: E(z) (121739447); [histone H3]-lysine36 N-dimethyltransferase SETMAR: 121729527; [histone H3]-lysine36 N-dimethyltransferase NSD1: 121737565.
* Protein N6-methyl-L-lysine => Protein N6,N6-dimethyl-L-lysine. S-Adenosyl-L-methionine + Protein N6-methyl-L-lysine <=> S-Adenosyl-L-homocysteine + Protein N6,N6-dimethyl-L-lysine (R04866, EC 2.1.1.354, 2.1.1.355, 2.1.1.356, 2.1.1.357, 2.1.1.359, 2.1.1.360, 2.1.1.362). Catalysed by [histone H3]-lysine4 N-trimethyltransferase ASH1L: ash1; [histone H3]-lysine4 N-trimethyltransferase MLL1: trx; [histone H3]-lysine4 N-trimethyltransferase MLL3: 121726971; [histone H3]-lysine4 N-trimethyltransferase MLL5: upSET; [histone H3]-lysine9 N-trimethyltransferase SUV39H: Eif2g; [histone H3]-lysine9 N-trimethyltransferase EHMT: G9a; [histone H3]-lysine4 N-trimethyltransferase SETD1: Set1; [histone H3]-lysine36 N-trimethyltransferase: Set2; [histone H3]-lysine4/36 N-trimethyltransferase SMYD: Smyd3; [histone H3]-lysine79 N-trimethyltransferase: gpp; [histone H4]-N-methyl-L-lysine20 N-methyltransferase: Hmt4-20 (121728613); [histone H3]-lysine27 N-trimethyltransferase EZH2: E(z); [histone H3]-lysine36 N-dimethyltransferase SETMAR: 121729527; [histone H3]-lysine36 N-dimethyltransferase NSD1: 121737565.
* Protein N6,N6-dimethyl-L-lysine => Protein N6,N6,N6-trimethyl-L-lysine. S-Adenosyl-L-methionine + Protein N6,N6-dimethyl-L-lysine <=> S-Adenosyl-L-homocysteine + Protein N6,N6,N6-trimethyl-L-lysine (R04867, EC 2.1.1.354, 2.1.1.355, 2.1.1.356, 2.1.1.359, 2.1.1.360, 2.1.1.366). Catalysed by [histone H3]-lysine4 N-trimethyltransferase ASH1L: ash1; [histone H3]-lysine4 N-trimethyltransferase MLL1: trx; [histone H3]-lysine4 N-trimethyltransferase MLL3: 121726971; [histone H3]-lysine4 N-trimethyltransferase MLL5: upSET; [histone H3]-lysine9 N-trimethyltransferase SUV39H: Eif2g; [histone H3]-lysine9 N-trimethyltransferase EHMT: G9a; [histone H3]-N6,N6-dimethyl-lysine9 N-methyltransferase: egg (121726757); [histone H3]-lysine4 N-trimethyltransferase SETD1: Set1; [histone H3]-lysine36 N-trimethyltransferase: Set2; [histone H3]-lysine4/36 N-trimethyltransferase SMYD: Smyd3; [histone H3]-lysine79 N-trimethyltransferase: gpp; [histone H3]-lysine27 N-trimethyltransferase EZH2: E(z); [histone H3]-lysine36 N-dimethyltransferase NSD1: 121737565.
* N6,N6,N6-Trimethyl-L-lysine => (3S)-3-Hydroxy-N6,N6,N6-trimethyl-L-lysine. N6,N6,N6-Trimethyl-L-lysine + 2-Oxoglutarate + Oxygen <=> (3S)-3-Hydroxy-N6,N6,N6-trimethyl-L-lysine + Succinate + CO2 (R03451, EC 1.14.11.8). Catalysed by trimethyllysine dioxygenase: Tmlh (121728922).
* 4-Trimethylammoniobutanal => 4-Trimethylammoniobutanoate. 4-Trimethylammoniobutanal + NAD+ + H2O <=> 4-Trimethylammoniobutanoate + NADH + H+ (R03283, EC 1.2.1.3). Catalysed by aldehyde dehydrogenase (NAD+): Aldh (121734511), 121739975, 121739976, 121727004, Aldh-III (121737051); aldehyde dehydrogenase family 7 member A1: Aldh7A1.
* 4-Trimethylammoniobutanoate => Carnitine. 4-Trimethylammoniobutanoate + 2-Oxoglutarate + Oxygen <=> Carnitine + Succinate + CO2 (R02397, EC 1.14.11.1). Catalysed by gamma-butyrobetaine dioxygenase: 121730295.

## Modules complete in this genome
* Lysine degradation, lysine => saccharopine => acetoacetyl-CoA (M00032)
